# Pyruvate metabolism - Treponema pallidum subsp. pallidum Nichols
KEGG pathway tpw00620
Organism: Treponema pallidum subsp. pallidum Nichols (Prokaryotes > Bacteria > Spirochaetota > Treponema)
Derived from the reference map by orthology, which does not show that the pathway is active here.
Only part of this genome's gene assignments is listed here.
Class: Metabolism > Carbohydrate metabolism

Phosphate acetyltransferase-acetate kinase pathway, acetyl-CoA => acetate (module M00579, complete in this genome):
1) Acetyl-CoA <=> Acetyl phosphate. Acetyl-CoA + Orthophosphate <=> CoA + Acetyl phosphate (R00230, EC 2.3.1.8). Catalysed by phosphate acetyltransferase: pta (TPANIC_0094).
2) Acetyl phosphate <=> Acetate. ATP + Acetate <=> ADP + Acetyl phosphate (R00315, EC 2.7.2.1). Catalysed by acetate kinase: ackA (TPANIC_0476).

Further reactions:
  Pyruvate <=> Acetyl-CoA. 2 Reduced ferredoxin + Acetyl-CoA + CO2 + 2 H+ <=> 2 Oxidized ferredoxin + Pyruvate + CoA (R01196, EC 1.2.7.1). Catalysed by pyruvate-ferredoxin/flavodoxin oxidoreductase: TPANIC_0939.
  Pyruvate <=> Acetyl-CoA. Pyruvate + CoA + Oxidized flavodoxin <=> Acetyl-CoA + CO2 + Reduced flavodoxin (R10866, EC 1.2.8.1). Catalysed by pyruvate-ferredoxin/flavodoxin oxidoreductase: TPANIC_0939.
  Pyruvate <=> Phosphoenolpyruvate. ATP + Pyruvate + Orthophosphate <=> AMP + Phosphoenolpyruvate + Diphosphate (R00206, EC 2.7.9.1). Catalysed by pyruvate, orthophosphate dikinase: ppdK (TPANIC_0746).
  (R)-Lactate <=> Pyruvate. (R)-Lactate + NAD+ <=> Pyruvate + NADH + H+ (R00704, EC 1.1.1.28). Catalysed by D-lactate dehydrogenase: ldhA (TPANIC_0037).
  Oxaloacetate <=> Phosphoenolpyruvate. GTP + Oxaloacetate <=> GDP + Phosphoenolpyruvate + CO2 (R00431, EC 4.1.1.32). Catalysed by phosphoenolpyruvate carboxykinase (GTP): pckG (TPANIC_0122).
  Oxaloacetate <=> Phosphoenolpyruvate. ITP + Oxaloacetate <=> IDP + Phosphoenolpyruvate + CO2 (R00726, EC 4.1.1.32). Catalysed by phosphoenolpyruvate carboxykinase (GTP): pckG.
  Oxaloacetate => Pyruvate. Oxaloacetate + 2 Sodium cation <=> Pyruvate + CO2 + 2 Sodium cation (R12212, EC 7.2.4.2). Catalysed by oxaloacetate decarboxylase (Na+ extruding) subunit alpha: oadA (TPANIC_0056); oxaloacetate decarboxylase (Na+ extruding) subunit gamma: oadG (TPANIC_0055); carboxybiotin decarboxylase: oadB (TPANIC_0057).

Modules complete in this genome:
  Phosphate acetyltransferase-acetate kinase pathway, acetyl-CoA => acetate (M00579)
  Pyruvate oxidation, pyruvate => acetyl-CoA (M00307)
